Nicotinate and nicotinamide metabolism in Aliivibrio finisterrensis
Subsystem of Aliivibrio_finisterrensis_MAG_01_testmultiplegenomes (TheMEMOLab/SalmonMicrobialGenomeAtlas_SMGA), a genome-scale metabolic model of Aliivibrio finisterrensis. It holds 10 reactions and 12 genes.
The model file names no subsystems; reactions are grouped by the subsystem or pathway that their identifiers have in BiGG, VMH, KEGG or MetaCyc, so a group may be only a fragment of its pathway.

reaction | equation | compartment | EC | gene rule | PMID
R_rxn00076: NAD plus phosphohydrolase | H2O + NAD+ → 2 H+ + AMP + NMN | cytosol | 3.6.1.22, 3.6.1.9 | Aliivibrio_finisterrensis_MAG_01__testmultiplegenomes.RAST.CDS.774 | -
R_rxn01669: Nicotinamide D ribonucleotide amidohydrolase | H2O + NMN ⇌ Ammonium + Nicotinate D-ribonucleotide | cytosol | 3.5.1.42 | Aliivibrio_finisterrensis_MAG_01__testmultiplegenomes.RAST.CDS.1526 | -
R_rxn02400: Nicotinate D ribonucleotide phosphohydrolase | H2O + Nicotinate D-ribonucleotide → Phosphate + Nicotinate D-ribonucleoside | cytosol | 3.1.3.5 | Aliivibrio_finisterrensis_MAG_01__testmultiplegenomes.RAST.CDS.183 or Aliivibrio_finisterrensis_MAG_01__testmultiplegenomes.RAST.CDS.1033 or (Aliivibrio_finisterrensis_MAG_01__testmultiplegenomes.RAST.CDS.183 or Aliivibrio_finisterrensis_MAG_01__testmultiplegenomes.RAST.CDS.521 or Aliivibrio_finisterrensis_MAG_01__testmultiplegenomes.RAST.CDS.142) | -
R_rxn01647: Nicotinate D ribonucleoside orthophosphate ribosyltransferase | Phosphate + Nicotinate D-ribonucleoside ⇌ H+ + Alpha-D-Ribose 1-phosphate + Nicotinate | cytosol | 2.4.2.1 | Aliivibrio_finisterrensis_MAG_01__testmultiplegenomes.RAST.CDS.925 | -
R_rxn01646: N Ribosylnicotinamide orthophosphate ribosyltransferase | Phosphate + N Ribosylnicotinamide ⇌ H+ + Alpha-D-Ribose 1-phosphate + Nicotinamide | cytosol | 2.4.2.1 | Aliivibrio_finisterrensis_MAG_01__testmultiplegenomes.RAST.CDS.925 | -
R_rxn01670: Nicotinamide ribonucleotide phosphohydrolase | H2O + NMN → Phosphate + N Ribosylnicotinamide | cytosol | 3.1.3.5 | Aliivibrio_finisterrensis_MAG_01__testmultiplegenomes.RAST.CDS.1033 or Aliivibrio_finisterrensis_MAG_01__testmultiplegenomes.RAST.CDS.183 | -
R_rxn00077: ATP NAD plus 2 phosphotransferase | ATP + NAD+ ⇌ H+ + ADP + NADP+ | cytosol | 2.7.1.23 | Aliivibrio_finisterrensis_MAG_01__testmultiplegenomes.RAST.CDS.1314 or Aliivibrio_finisterrensis_MAG_01__testmultiplegenomes.RAST.CDS.386 | -
R_rxn00083: NADPH NAD plus oxidoreductase | NAD+ + NADPH → NADH + NADP+ | cytosol | 1.6.1.1, 1.6.1.2, 1.6.1.3 | Aliivibrio_finisterrensis_MAG_01__testmultiplegenomes.RAST.CDS.1153 | -
R_rxn00338: L aspartate oxygen oxidoreductase | O2 + L-Aspartate → H+ + Hydrogen peroxide + Iminoaspartate | cytosol | 1.4.3.16 | Aliivibrio_finisterrensis_MAG_01__testmultiplegenomes.RAST.CDS.206 | -
R_rxn02402: Nicotinate nucleotide pyrophosphate phosphoribosyltransferase carboxylating | H+ + 5-Phospho-alpha-D-ribose 1-diphosphate + Quinolinate → CO2 + Diphosphate + Nicotinate D-ribonucleotide | cytosol | 2.4.2.19 | Aliivibrio_finisterrensis_MAG_01__testmultiplegenomes.RAST.CDS.1223 | -

Genes: Aliivibrio_finisterrensis_MAG_01__testmultiplegenomes.RAST.CDS.774, Aliivibrio_finisterrensis_MAG_01__testmultiplegenomes.RAST.CDS.1314, Aliivibrio_finisterrensis_MAG_01__testmultiplegenomes.RAST.CDS.386, Aliivibrio_finisterrensis_MAG_01__testmultiplegenomes.RAST.CDS.1153, Aliivibrio_finisterrensis_MAG_01__testmultiplegenomes.RAST.CDS.206, Aliivibrio_finisterrensis_MAG_01__testmultiplegenomes.RAST.CDS.925, Aliivibrio_finisterrensis_MAG_01__testmultiplegenomes.RAST.CDS.1526, Aliivibrio_finisterrensis_MAG_01__testmultiplegenomes.RAST.CDS.1033, Aliivibrio_finisterrensis_MAG_01__testmultiplegenomes.RAST.CDS.183, Aliivibrio_finisterrensis_MAG_01__testmultiplegenomes.RAST.CDS.521, Aliivibrio_finisterrensis_MAG_01__testmultiplegenomes.RAST.CDS.142, Aliivibrio_finisterrensis_MAG_01__testmultiplegenomes.RAST.CDS.1223